Organism: Erysiphe necator. Proteins placed by automatic annotation (unreviewed entries).

Sub-pathway: protein N(6)-(lipoyl)lysine from octanoyl-[acyl-carrier-protein]
Step 2 of 2: lipoyl synthase (EC 2.8.1.8). Genes: EV44_g5166 (A0A0B1PCV5)
  [[Fe-S] cluster scaffold protein carrying a second [4Fe-4S](2+) cluster] + N(6)-octanoyl-L-lysyl-[protein] + 2 oxidized [2Fe-2S]-[ferredoxin] + 2 S-adenosyl-L-methionine + 4 H(+) = [[Fe-S] cluster scaffold protein] + N(6)-[(R)-dihydrolipoyl]-L-lysyl-[protein] + 4 Fe(3+) + 2 hydrogen sulfide + 2 5'-deoxyadenosine + 2 L-methionine + 2 reduced [2Fe-2S]-[ferredoxin] [RHEA:16585]

Not placed at a step:
Other members. Genes: EV44_g6372 (A0A0B1NX14)

Pathway: protein lipoylation via endogenous pathway (protein modification) in Erysiphe necator.
